Lipoprotein biosynthesis (diacylglyceryl transfer) in Runella aurantiaca

Class: Protein modification. Proteins placed by automatic annotation (unreviewed entries).

Member: phosphatidylglycerol--prolipoprotein diacylglyceryl transferase (EC 2.5.1.145). Genes: lgt (DVG78_13720, A0A369I9V0)
  L-cysteinyl-[prolipoprotein] + a 1,2-diacyl-sn-glycero-3-phospho-(1'-sn-glycerol) = an S-1,2-diacyl-sn-glyceryl-L-cysteinyl-[prolipoprotein] + sn-glycerol 1-phosphate + H(+) [RHEA:56712]
